Organism: Elizabethkingia occulta. Proteins placed by automatic annotation (unreviewed entries).

Sub-pathway: glutaryl-CoA from L-lysine
Step 6 of 6: dihydrolipoyllysine-residue succinyltransferase (EC 2.3.1.61). Genes: BAZ10_12605 (A0A1T3M9G5)
  N(6)-[(R)-dihydrolipoyl]-L-lysyl-[protein] + succinyl-CoA = N(6)-[(R)-S(8)-succinyldihydrolipoyl]-L-lysyl-[protein] + CoA [RHEA:15213]

Pathway: L-lysine degradation via saccharopine pathway (amino-acid degradation) in Elizabethkingia occulta.
